753.27 (emmamglass/Bacterial_Pathogens_GENRE_Database): Chlorocyclohexane and chlorobenzene degradation
Organism: Pasteurella canis
4 reactions and 1 gene.
The model file names no subsystems; reactions are grouped by the subsystem or pathway that their identifiers have in BiGG, VMH, KEGG or MetaCyc, so a group may be only a fragment of its pathway.
Gene identifiers with a prefix, such as dia:Dtpsy_1592, appear to be sequence matches in KEGG and can belong to other species.

- 1,3,4,6-Tetrachloro-1,4-cyclohexadiene + H2O ⇌ H+ + Cl- + 2,4,5-Trichloro-2,5-cyclohexadiene-1-ol in the cytosol. 1,3,4,6-Tetrachloro-1,4-cyclohexadiene chlorohydrolase (EC 3.8.1.5), encoded by dia:Dtpsy_1592.
- 2,4,5-Trichloro-2,5-cyclohexadiene-1-ol + H2O ⇌ Cl- + 2,5-Dichloro-2,5-cyclohexadiene-1,4-diol + H+ in the cytosol. LINB2-RXN (EC 3.8.1.5), encoded by dia:Dtpsy_1592.
- beta-BHC + H2O ⇌ beta-2,3,4,5,6-Pentachlorocyclohexanol + H+ + Cl- in the cytosol. beta-hexachlorocyclohexane halidohydrolase (EC 3.8.1.5), encoded by dia:Dtpsy_1592.
- H2O + beta-2,3,4,5,6-Pentachlorocyclohexanol ⇌ beta-2,3,5,6-Tetrachloro-1,4-cyclohexanediol + H+ + Cl- in the cytosol. beta-2,3,4,5,6-Pentachlorocyclohexanol halidohydrolase (EC 3.8.1.5), encoded by dia:Dtpsy_1592.